Organism: Chitinophaga ginsengisoli. Proteins placed by automatic annotation (unreviewed entries).

Sub-pathway: (R)-pantoate from 3-methyl-2-oxobutanoate
Step 1 of 2: 3-methyl-2-oxobutanoate hydroxymethyltransferase (EC 2.1.2.11). Genes: panB (CLV42_12529, A0A2P8FF30)
  (6R)-5,10-methylene-5,6,7,8-tetrahydrofolate + 3-methyl-2-oxobutanoate + H2O = 2-dehydropantoate + (6S)-5,6,7,8-tetrahydrofolate [RHEA:11824]

Sub-pathway: beta-alanine from L-aspartate
Step 1 of 1: aspartate 1-decarboxylase (EC 4.1.1.11). Genes: panD (CLV42_12533, A0A2P8FF38)
  L-aspartate + H(+) = beta-alanine + CO2 [RHEA:19497]

Sub-pathway: (R)-pantothenate from (R)-pantoate and beta-alanine
Step 1 of 1: pantoate--beta-alanine ligase (AMP-forming) (EC 6.3.2.1). Genes: panC (CLV42_12534, A0A2P8FF35)
  (R)-pantoate + beta-alanine + ATP = (R)-pantothenate + AMP + diphosphate + H(+) [RHEA:10912]

Pathway: (R)-pantothenate biosynthesis (cofactor biosynthesis) in Chitinophaga ginsengisoli.
